Organism: Lactuca sativa
Source: MapMan bin assignment (PLAZA 5.0)

Pyruvate decarboxylase (8):
Lsat_1_v5_gn_2_52320, Lsat_1_v5_gn_2_52280, Lsat_1_v5_gn_9_19100, Lsat_1_v5_gn_9_34941, Lsat_1_v5_gn_4_50121, Lsat_1_v5_gn_2_52200, Lsat_1_v5_gn_2_52260, Lsat_1_v5_gn_4_50141

Alcohol dehydrogenase (4):
Lsat_1_v5_gn_6_96701, Lsat_1_v5_gn_6_96740, Lsat_1_v5_gn_6_96800, Lsat_1_v5_gn_6_96820

Aldehyde dehydrogenase (2):
Lsat_1_v5_gn_2_92421, Lsat_1_v5_gn_4_74900

MapMan bin: Carbohydrate metabolism > fermentation > acetic acid biosynthesis
Identifier: 3.11.1
Parent bin: Carbohydrate metabolism > fermentation
Child terms with annotated genes: Carbohydrate metabolism > fermentation > acetic acid biosynthesis > pyruvate decarboxylase (PDC) (8); Carbohydrate metabolism > fermentation > acetic acid biosynthesis > alcohol dehydrogenase (ADH) (4); Carbohydrate metabolism > fermentation > acetic acid biosynthesis > aldehyde dehydrogenase (ALDH2B) (2)
